Organism: Citrus clementina
Source: MapMan bin assignment (PLAZA 5.0)

Genes assigned to this bin (1):
- LOC18041180 (probable F-actin-capping protein subunit beta)

MapMan bin: Cytoskeleton organisation > microfilament network > actin polymerisation > actin capping protein heterodimer > component beta
Identifier: 20.2.2.7.2
Parent bin: Cytoskeleton organisation > microfilament network > actin polymerisation > actin capping protein heterodimer
